EMBL GEMs Bifidobacterium biavatii DSM 23969: Alternate Carbon Metabolism
Organism: Bifidobacterium biavatii DSM 23969
71 reactions and 57 genes.
The model file names no subsystems; reactions are grouped by the subsystem or pathway that their identifiers have in BiGG, VMH, KEGG or MetaCyc, so a group may be only a fragment of its pathway.

reaction | equation | compartment | EC | gene rule | PMID
S-Propane-1,2-diol facilitated transport | (S)-Propane-1,2-diol [extracellular space] ⇌ (S)-Propane-1,2-diol [cytosol] | several | - | - | -
Lacaldehyde reductase (S-propane-1,2-diol forming) | H+ + L-Lactaldehyde + Nicotinamide adenine dinucleotide - reduced ⇌ (S)-Propane-1,2-diol + Nicotinamide adenine dinucleotide | cytosol | 1.1.1.77 | WP_033492366.1 or WP_033495912.1 | -
2hh24dd hydratase | H2O + 2-Hydroxyhepta-2-4-dienedioate → 2,4-Dihydroxyhept-2-enedioate | cytosol | - | WP_081891796.1 | -
2,4-dihydroxyhept-2-ene-1,7-dioic acid aldolase | 2,4-Dihydroxyhept-2-enedioate → Pyruvate + Succinic semialdehyde | cytosol | 4.1.2.52 | WP_081892284.1 | -
5-dehydro-D-gluconate reductase | 5-Dehydro-D-gluconate + H+ + Nicotinamide adenine dinucleotide phosphate - reduced ⇌ D-Gluconate + Nicotinamide adenine dinucleotide phosphate | cytosol | 1.1.1.69 | WP_033496563.1 | -
Gluconokinase | ATP + D-Gluconate → 6-Phospho-D-gluconate + ADP + H+ | cytosol | 2.7.1.12 | WP_081892392.1 | -
Arbutin 6-phosphate glucohydrolase | Arbutin 6-phosphate + H2O → D-Glucose 6-phosphate + Hydroquinone | cytosol | 3.2.1.86 | WP_033494079.1 | -
Phosphoglucomutase | D-Glucose 1-phosphate ⇌ D-Glucose 6-phosphate | cytosol | 5.4.2.5 | WP_033493023.1 or WP_033493224.1 or WP_033493997.1 | -
Alpha,alpha-trehalose-phosphate synthase (UDP-forming) | D-Glucose 6-phosphate + UDPglucose → H+ + Alpha,alpha'-Trehalose 6-phosphate + UDP | cytosol | 2.4.1.15 | - | -
Trehalose-6-phosphate hydrolase | H2O + Alpha,alpha'-Trehalose 6-phosphate → D-Glucose 6-phosphate + D-Glucose | cytosol | 3.2.1.93 | WP_033493371.1 or WP_033495070.1 | -
Xylose isomerase | D-Glucose ⇌ D-Fructose | cytosol | 5.3.1.5 | WP_033495271.1 | -
Hexokinase (D-fructose:ATP) | ATP + D-Fructose → ADP + D-Fructose 6-phosphate + H+ | cytosol | 2.7.1.4 | WP_033496229.1 | -
D-fructose 6-phosphate phosphatase | D-Fructose 6-phosphate + H2O → D-Fructose + Phosphate | cytosol | - | WP_033495936.1 | -
Mannose-6-phosphate isomerase | D-Mannose 6-phosphate ⇌ D-Fructose 6-phosphate | cytosol | 5.3.1.8 | - | -
N-Acetylneuraminate lyase | N-Acetylneuraminate → N-Acetyl-D-mannosamine + Pyruvate | cytosol | 4.1.3.3 | WP_033495660.1 | -
N-acetyl-D-mannosamine kinase | N-Acetyl-D-mannosamine + ATP → N-Acetyl-D-mannosamine 6-phosphate + ADP + H+ | cytosol | 2.7.1.60 | WP_033495272.1 | -
N-acetylmannosamine 6-phosphate epimerase | N-Acetyl-D-mannosamine 6-phosphate ⇌ N-Acetyl-D-glucosamine 6-phosphate | cytosol | 5.1.3.9 | WP_033495666.1 | -
N-acetylglucosamine-6-phosphate deacetylase | N-Acetyl-D-glucosamine 6-phosphate + H2O → Acetate + D-Glucosamine 6-phosphate | cytosol | 3.5.1.25 | WP_033496249.1 | -
Glucosamine-6-phosphate deaminase | D-Glucosamine 6-phosphate + H2O → D-Fructose 6-phosphate + Ammonium | cytosol | 3.5.99.6 | WP_033495379.1 | -
Alcohol dehydrogenase (glycerol) | D-Glyceraldehyde + H+ + Nicotinamide adenine dinucleotide - reduced ⇌ Glycerol + Nicotinamide adenine dinucleotide | cytosol | 1.1.1.72 | - | -
Glycerol dehydrogenase | Glycerol + Nicotinamide adenine dinucleotide → Dihydroxyacetone + H+ + Nicotinamide adenine dinucleotide - reduced | cytosol | 1.1.1.6 | WP_033491984.1 | -
Aldehyde dehydrogenase (acetaldehyde, NAD) | Acetaldehyde + H2O + Nicotinamide adenine dinucleotide → Acetate + 2 H+ + Nicotinamide adenine dinucleotide - reduced | cytosol | 1.2.1.5 | WP_033492366.1 | -
Altronate hydrolase | D-Altronate → 2-Dehydro-3-deoxy-D-gluconate + H2O | cytosol | 4.2.1.7 | WP_033492867.1 | -
2-dehydro-3-deoxygluconokinase | 2-Dehydro-3-deoxy-D-gluconate + ATP → 2-Dehydro-3-deoxy-D-gluconate 6-phosphate + ADP + H+ | cytosol | 2.7.1.45 | WP_051923600.1 | -
L-arabinose isomerase | L-Arabinose ⇌ L-Ribulose | cytosol | 5.3.1.4 | WP_033494539.1 | -
L-ribulokinase (L-ribulose) | ATP + L-Ribulose → ADP + H+ + L-Ribulose 5-phosphate | cytosol | 2.7.1.16 | WP_033494541.1 | -
L-ribulose-phosphate 4-epimerase | L-Ribulose 5-phosphate ⇌ D-Xylulose 5-phosphate | cytosol | 5.1.3.4 | WP_033494540.1 | -
6-phospho-beta-glucosidase | H2O + 6pgg c → D-Glucose 6-phosphate + D-Glucose | cytosol | - | WP_033494079.1 | -
Cytidine hydrolase | Cytidine + H2O → Cytosine + D-Ribose | cytosol | 3.2.2.8 | WP_033492021.1 or WP_033496112.1 | -
Ribokinase | ATP + D-Ribose → ADP + H+ + Alpha-D-Ribose 5-phosphate | cytosol | 2.7.1.15 | WP_051923689.1 | -
Ribose 5-phosphate phosphatase | H2O + Alpha-D-Ribose 5-phosphate → Phosphate + D-Ribose | cytosol | - | WP_033495936.1 | -
Beta-fructofuranosidase | H2O + Sucrose 6-phosphate → D-Fructose + D-Glucose 6-phosphate | cytosol | 3.2.1.26 | WP_033493127.1 | -
Glycerol-3-phosphatase | Glycerol 3-phosphate + H2O → Glycerol + Phosphate | cytosol | 3.1.3.21 | WP_033495936.1 | -
A-galactosidase (melibiose) | H2O + Melibiose → D-Galactose + D-Glucose | cytosol | 3.2.1.22 | WP_033492825.1 or WP_081891792.1 | -
Galactokinase | ATP + D-Galactose ⇌ ADP + Alpha-D-Galactose 1-phosphate + H+ | cytosol | 2.7.1.6 | WP_033494524.1 or WP_033495808.1 | -
Glucuronate isomerase (D-glucuronate) | D-Glucuronate ⇌ D-Fructuronate | cytosol | 5.3.1.12 | WP_033492873.1 or WP_033494146.1 | -
Mannonate oxidoreductase | D-Mannonate + Nicotinamide adenine dinucleotide ⇌ D-Fructuronate + H+ + Nicotinamide adenine dinucleotide - reduced | cytosol | 1.1.1.57 | WP_033494144.1 | -
Glucuronate isomerase (D-galacturonate) | D-Galacturonate ⇌ D-Tagaturonate | cytosol | 5.3.1.12 | WP_033492873.1 or WP_033494146.1 | -
Tagaturonate reductase | D-Altronate + Nicotinamide adenine dinucleotide ⇌ H+ + Nicotinamide adenine dinucleotide - reduced + D-Tagaturonate | cytosol | 1.1.1.58 | WP_081891839.1 | -
Hydroxypyruvate reductase (NADH) | H+ + Hydroxypyruvate + Nicotinamide adenine dinucleotide - reduced → (R)-Glycerate + Nicotinamide adenine dinucleotide | cytosol | 1.1.1.81 | WP_051923597.1 | -
Hydroxypyruvate reductase (NADPH) | H+ + Hydroxypyruvate + Nicotinamide adenine dinucleotide phosphate - reduced → (R)-Glycerate + Nicotinamide adenine dinucleotide phosphate | cytosol | 1.1.1.81 | WP_051923597.1 | -
Acetyl-CoA:hexanoate-CoA transferase | Acetyl-CoA + Hexanoate (n-C6:0) → Acetate + Hexanoyl-CoA (n-C6:0CoA) | cytosol | 2.8.3.8 | - | -
Ketoinositol reductase | Myo-Inositol + Nicotinamide adenine dinucleotide phosphate ⇌ H+ + Nicotinamide adenine dinucleotide phosphate - reduced + 2-Inosose | cytosol | - | WP_033493591.1 | -
B-galactosidase | H2O + Lactose → D-Galactose + D-Glucose | cytosol | 3.2.1.23 | WP_033495377.1 or WP_033496561.1 or WP_051923916.1 or WP_081892306.1 | -
B-galactosidase | H2O + Lactose → D-Galactose + D-Glucose | periplasm | 3.2.1.23 | WP_051923916.1 | -
D-mannonate hydrolyase | D-Mannonate → 2-Dehydro-3-deoxy-D-gluconate + H2O | cytosol | 4.2.1.8 | WP_033494142.1 | -
Maltose trehalose isomerase | Trehalose ⇌ Maltose | cytosol | 5.4.99.16 | WP_033493489.1 | -
Amylomaltase (maltotriose) | Maltose + Maltotriose → D-Glucose + Maltotetraose | cytosol | 2.4.1.25 | WP_033493887.1 | -
Amylomaltase (maltotetraose) | Maltose + Maltotetraose → D-Glucose + Maltopentaose | cytosol | 2.4.1.25 | WP_033493887.1 | -
Amylomaltase (maltopentaose) | Maltose + Maltopentaose → D-Glucose + Maltohexaose | cytosol | 2.4.1.25 | WP_033493887.1 | -
Amylomaltase (maltohexaose) | Maltose + Maltohexaose → D-Glucose + Maltoheptaose | cytosol | 2.4.1.25 | WP_033493887.1 | -
Maltodextrin glucosidase (maltoheptaose) | H2O + Maltoheptaose → D-Glucose + Maltohexaose | cytosol | 3.2.1.20 | WP_033495070.1 or WP_081891792.1 | -
Maltodextrin glucosidase (maltohexaose) | H2O + Maltohexaose → D-Glucose + Maltopentaose | cytosol | 3.2.1.20 | WP_033495070.1 or WP_081891792.1 | -
Maltodextrin glucosidase (maltopentaose) | H2O + Maltopentaose → D-Glucose + Maltotetraose | cytosol | 3.2.1.74 | WP_033495070.1 or WP_081891792.1 | -
Maltodextrin glucosidase (maltotetraose) | H2O + Maltotetraose → D-Glucose + Maltotriose | cytosol | - | WP_033495070.1 or WP_035138492.1 or WP_081891792.1 | -
Maltodextrin glucosidase (maltotriose) | H2O + Maltotriose → D-Glucose + Maltose | cytosol | 3.2.1.20 | WP_033495070.1 or WP_035138492.1 or WP_081891792.1 | -
2-Oxobutanoate formate lyase | 2-Oxobutanoate + Coenzyme A → Formate + Propanoyl-CoA | cytosol | 2.3.1.54 | WP_051924073.1 or (WP_033492087.1 and WP_051924073.1) | -
Pyruvate synthase | 2-Oxobutanoate + Coenzyme A + Ferredoxin (oxidized form 4:2) ⇌ CO2 + H+ + Propanoyl-CoA + Ferredoxin (reduced form 4:2) | cytosol | - | - | -
Phosphate acetyltransferase | Phosphate + Propanoyl-CoA → Coenzyme A + Propanoyl phosphate | cytosol | 2.3.1.8 | WP_033495624.1 | -
Propionate kinase | ADP + Propanoyl phosphate ⇌ ATP + Propionate (n-C3:0) | cytosol | 2.7.2.15 | - | -
Acetate-CoA ligase (ADP-forming) | ATP + Coenzyme A + Propionate (n-C3:0) → ADP + Phosphate + Propanoyl-CoA | cytosol | 6.2.1.13 | - | -
Phosphoglycolate phosphatase | 2-Phosphoglycolate + H2O → Glycolate + Phosphate | cytosol | 3.1.3.18 | WP_033492614.1 or WP_033493695.1 | -
Glycolate oxidase | 2-Demethylmenaquinone 8 + Glycolate → 2-Demethylmenaquinol 8 + Glyoxylate | cytosol | - | - | -
Phosphomannomutase | D-Mannose 1-phosphate ⇌ D-Mannose 6-phosphate | cytosol | 5.4.2.8 | WP_033493023.1 | -
Mannose 6-phosphate phosphatase | H2O + D-Mannose 6-phosphate → D-Mannose + Phosphate | cytosol | - | WP_033493214.1 or WP_033495936.1 | -
Hexokinase (D-mannose:ATP) | ATP + D-Mannose → ADP + H+ + D-Mannose 6-phosphate | cytosol | 2.7.1.7 | - | -
Sucrose hydrolyzing enzyme | H2O + Sucrose → D-Fructose + D-Glucose | cytosol | 3.2.1.48 | WP_033493127.1 or WP_033495070.1 | -
UDPglucose 4-epimerase | UDPglucose ⇌ UDPgalactose | cytosol | 5.1.3.2 | WP_033494137.1 | -
Uridine hydrolase | H2O + Uridine → D-Ribose + Uracil | cytosol | 3.2.2.3 | WP_033492021.1 or WP_033496112.1 | -
Xylose isomerase | D-Xylose ⇌ D-Xylulose | cytosol | 5.3.1.5 | WP_033495271.1 | -
Xylulokinase | ATP + D-Xylulose → ADP + H+ + D-Xylulose 5-phosphate | cytosol | 2.7.1.17 | WP_033495129.1 or WP_033495262.1 | -